Organism: Xenopus tropicalis. Proteins placed by automatic annotation (unreviewed entries).

Other members. Genes: uba3 (B1H132), nae1 (A0A803KLH2)

Pathway: protein neddylation (protein modification) in Xenopus tropicalis.
